# Mannose type O-glycan biosynthesis - Delphinus delphis (saddleback dolphin)
KEGG pathway ddp00515
Organism: Delphinus delphis (saddleback dolphin) (Eukaryotes > Animals > Mammals > Artiodactyla)
Genes are placed on KEGG's reference pathway by orthology. The organism may not use every step.
Class: Metabolism > Glycan biosynthesis and metabolism

[O-glycan biosynthesis, mannose type (core M3) (module M00872, complete in this genome)]
Step 1: Dolichyl phosphate D-mannose + [Protein]-L-serine => (Man)1 (Ser/Thr)1. Dolichyl phosphate D-mannose + [Protein]-L-serine <=> Dolichyl phosphate + G13027 (R07620, EC 2.4.1.109). Catalysed by dolichyl-phosphate-mannose-protein mannosyltransferase: POMT2 (132420089), POMT1 (132426981).
Step 2: (Man)1 (Ser/Thr)1 => (GlcNAc)1 (Man)1 (Ser/Thr)1. UDP-N-acetyl-D-glucosamine + G13027 <=> UDP + G13087 (R11407, EC 2.4.1.312). Catalysed by protein O-mannose beta-1,4-N-acetylglucosaminyltransferase: POMGNT2 (132432186).
Step 3: (GlcNAc)1 (Man)1 (Ser/Thr)1 => O-mannose core M3. G13087 + UDP-N-acetyl-D-galactosamine <=> O-mannose core M3 + UDP (R12292, EC 2.4.1.313). Catalysed by beta-1,3-N-acetylgalactosaminyltransferase 2: B3GALNT2 (132440041).
Step 4: O-mannose core M3 => Phospho-core M3. O-mannose core M3 + ATP <=> Phospho-core M3 + ADP (R12293, EC 2.7.1.183). Catalysed by glycoprotein-mannosyl O6-kinase: POMK (132417766).
Step 5: New starting compound: CTP + D-Ribitol 5-phosphate => CDP-ribitol. CTP + D-Ribitol 5-phosphate <=> Diphosphate + CDP-ribitol (R02921, EC 2.7.7.40). Catalysed by D-ribitol-5-phosphate cytidylyltransferase: CRPPA (132431004).
Step 6: CDP-ribitol + Phospho-core M3 => (GalNAc)1 (GlcNAc)1 (Man)1 (Rib-ol)1 (P)2 (Ser/Thr)1. Phospho-core M3 + CDP-ribitol <=> G13093 + CMP (R12294, EC 2.7.8.-). Catalysed by fukutin: FKTN (132427185).
Step 7: (GalNAc)1 (GlcNAc)1 (Man)1 (Rib-ol)1 (P)2 (Ser/Thr)1 => (GalNAc)1 (GlcNAc)1 (Man)1 (Rib-ol)2 (P)3 (Ser/Thr)1. G13093 + CDP-ribitol <=> G13094 + CMP (R12295, EC 2.7.8.-). Catalysed by fukutin-related protein: FKRP (132416256).
Step 8: (GalNAc)1 (GlcNAc)1 (Man)1 (Rib-ol)2 (P)3 (Ser/Thr)1 => (GalNAc)1 (GlcNAc)1 (Man)1 (Rib-ol)2 (Xyl)1 (P)3 (Ser/Thr)1. UDP-D-xylose + G13094 <=> UDP + G13095 (R12244, EC 2.4.2.61). Catalysed by alpha-dystroglycan beta1,4-xylosyltransferase: RXYLT1 (132434604).
Step 9: (GalNAc)1 (GlcNAc)1 (Man)1 (Rib-ol)2 (Xyl)1 (P)3 (Ser/Thr)1 => (GalNAc)1 (GlcA)1 (GlcNAc)1 (Man)1 (Rib-ol)2 (Xyl)1 (P)3 (Ser/Thr)1. G13095 + UDP-D-glucuronate <=> G13096 + UDP (R12296, EC 2.4.1.-). Catalysed by beta-1,4-glucuronyltransferase 1: B4GAT1 (132430099).
Step 10: (GalNAc)1 (GlcA)1 (GlcNAc)1 (Man)1 (Rib-ol)2 (Xyl)1 (P)3 (Ser/Thr)1 => (GalNAc)1 (GlcA)1 (GlcNAc)1 (Man)1 (Rib-ol)2 (Xyl)2 (P)3 (Ser/Thr)1. G13096 + UDP-D-xylose <=> G13097 + UDP (R12297, EC 2.4.2.-). Catalysed by glycosyltransferase-like protein LARGE: LARGE2 (132429900), LARGE1 (132434039).
Step 11: (GalNAc)1 (GlcA)1 (GlcNAc)1 (Man)1 (Rib-ol)2 (Xyl)2 (P)3 (Ser/Thr)1 => (GalNAc)1 (GlcA)2 (GlcNAc)1 (Man)1 (Rib-ol)2 (Xyl)2 (P)3 (Ser/Thr)1. G13097 + UDP-D-glucuronate <=> G13098 + UDP (R12298, EC 2.4.1.-). Catalysed by glycosyltransferase-like protein LARGE: LARGE2, LARGE1.

[Further reactions]
(Man)1 (Ser/Thr)1 => (GlcNAc)1 (Man)1 (Ser/Thr)1. UDP-N-acetyl-D-glucosamine + G13027 <=> UDP + G13026 (R07619, EC 2.4.1.-). Catalysed by beta-1,2-N-acetylglucosaminyltransferase: POMGNT1 (132431696).
(GlcNAc)1 (Man)1 (Ser/Thr)1 => (GlcNAc)2 (Man)1 (Ser/Thr)1. UDP-N-acetyl-D-glucosamine + G13026 <=> UDP + G13028 (R07621, EC 2.4.1.-). Catalysed by mannosyl alpha-1,6-glycoprotein beta-1,6-N-acetyl-glucosaminyltransferase, isozyme B: MGAT5B (132415059).

[Other genes on the map]
B3GAT1 (132429392): (RefSeq) galactosylgalactosylxylosylprotein 3-beta-glucuronosyltransferase 1 isoform X1 [K00735; EC 2.4.1.135]
ST3GAL3 (132431274): (RefSeq) CMP-N-acetylneuraminate-beta-1,4-galactoside alpha-2,3-sialyltransferase isoform X1 [K00781; EC 2.4.3.6]
FUT9 (132437348): (RefSeq) 4-galactosyl-N-acetylglucosaminide 3-alpha-L-fucosyltransferase 9 [K03663; EC 2.4.1.152]
B4GALT1 (132427433): (RefSeq) beta-1,4-galactosyltransferase 1 isoform X1 [K07966; EC 2.4.1.22, 2.4.1.90, 2.4.1.38, 2.4.1.-]
B4GALT2 (132431309): (RefSeq) beta-1,4-galactosyltransferase 2 [K07967; EC 2.4.1.22, 2.4.1.90, 2.4.1.38, 2.4.1.-]
B4GALT3 (132438691): (RefSeq) beta-1,4-galactosyltransferase 3 [K07968; EC 2.4.1.90, 2.4.1.38, 2.4.1.-]
CHST10 (132435192): carbohydrate 3-sulfotransferase 10 [K09674; EC 2.8.2.-]
B3GAT2 (132437117): (RefSeq) galactosylgalactosylxylosylprotein 3-beta-glucuronosyltransferase 2 isoform X1 [K10157; EC 2.4.1.135]

[Modules complete in this genome]
O-glycan biosynthesis, mannose type (core M3) (M00872)
